# DPP4
Organism: Equus caballus

Ligands in cell-cell communication lists:
1. ADA: listed by ConnectomeDB2025; inferred from the human pair; PMID 15213224
2. CCL5 (C-C motif chemokine 5): listed by ConnectomeDB2025; inferred from the human pair; PMID 9516414
3. FN1 (Fibronectin): listed by ConnectomeDB2025; inferred from the human pair; PMID 12716896